Lysine biosynthesis - Mucilaginibacter celer
KEGG pathway muh00300
Organism: Mucilaginibacter celer (Prokaryotes > Bacteria > Bacteroidota > Mucilaginibacter)
Derived from the reference map by orthology, which does not show that the pathway is active here.
Class: Metabolism > Amino acid metabolism

Lysine biosynthesis, succinyl-DAP pathway, aspartate => lysine (module M00016, partly present)
Step 1: L-Aspartate => 4-Phospho-L-aspartate. ATP + L-Aspartate <=> ADP + 4-Phospho-L-aspartate (R00480, EC 2.7.2.4). Catalysed by aspartate kinase: HYN43_016400, HYN43_014890, HYN43_011630; bifunctional aspartokinase / homoserine dehydrogenase 1: HYN43_023460.
Step 2: 4-Phospho-L-aspartate => L-Aspartate 4-semialdehyde. L-Aspartate 4-semialdehyde + Orthophosphate + NADP+ <=> 4-Phospho-L-aspartate + NADPH + H+ (R02291, EC 1.2.1.11). Catalysed by aspartate-semialdehyde dehydrogenase: HYN43_029920.
Step 3: L-Aspartate 4-semialdehyde => (2S,4S)-4-Hydroxy-2,3,4,5-tetrahydrodipicolinate. L-Aspartate 4-semialdehyde + Pyruvate <=> (2S,4S)-4-Hydroxy-2,3,4,5-tetrahydrodipicolinate + H2O (R10147, EC 4.3.3.7). Catalysed by 4-hydroxy-tetrahydrodipicolinate synthase: HYN43_018620.
Step 4: (2S,4S)-4-Hydroxy-2,3,4,5-tetrahydrodipicolinate => 2,3,4,5-Tetrahydrodipicolinate. 2,3,4,5-Tetrahydrodipicolinate + NAD+ + H2O <=> (2S,4S)-4-Hydroxy-2,3,4,5-tetrahydrodipicolinate + NADH + H+ (R04198, EC 1.17.1.8). Catalysed by 4-hydroxy-tetrahydrodipicolinate reductase: dapB (HYN43_027130). Alternatively: 2,3,4,5-Tetrahydrodipicolinate + NADP+ + H2O <=> (2S,4S)-4-Hydroxy-2,3,4,5-tetrahydrodipicolinate + NADPH + H+ (R04199, EC 1.17.1.8). Catalysed by 4-hydroxy-tetrahydrodipicolinate reductase: dapB.
Step 5: 2,3,4,5-Tetrahydrodipicolinate => N-Succinyl-2-L-amino-6-oxoheptanedioate. Succinyl-CoA + 2,3,4,5-Tetrahydrodipicolinate + H2O <=> CoA + N-Succinyl-2-L-amino-6-oxoheptanedioate (R04365, EC 2.3.1.117). Catalysed by 2,3,4,5-tetrahydropyridine-2,6-dicarboxylate N-succinyltransferase: HYN43_018050.
Step 6: N-Succinyl-2-L-amino-6-oxoheptanedioate <=> N-Succinyl-LL-2,6-diaminoheptanedioate. N-Succinyl-LL-2,6-diaminoheptanedioate + 2-Oxoglutarate <=> N-Succinyl-2-L-amino-6-oxoheptanedioate + L-Glutamate (R04475, EC 2.6.1.17). Catalysed by acetylornithine/N-succinyldiaminopimelate aminotransferase: HYN43_011595.
Step 7: N-Succinyl-LL-2,6-diaminoheptanedioate => LL-2,6-Diaminoheptanedioate. Reaction R02734. No gene is listed for this step.
Step 8: LL-2,6-Diaminoheptanedioate <=> meso-2,6-Diaminoheptanedioate (R02735, EC 5.1.1.7). Catalysed by diaminopimelate epimerase: HYN43_023335.
Step 9: meso-2,6-Diaminoheptanedioate => L-Lysine. meso-2,6-Diaminoheptanedioate <=> L-Lysine + CO2 (R00451, EC 4.1.1.20). Catalysed by diaminopimelate decarboxylase: lysA (HYN43_016405).

Further reactions
* meso-2,6-Diaminoheptanedioate => UDP-N-acetylmuramoyl-L-alanyl-gamma-D-glutamyl-meso-2,6-diaminopimelate. ATP + UDP-N-acetylmuramoyl-L-alanyl-D-glutamate + meso-2,6-Diaminoheptanedioate <=> ADP + Orthophosphate + UDP-N-acetylmuramoyl-L-alanyl-gamma-D-glutamyl-meso-2,6-diaminopimelate (R02788, EC 6.3.2.13). Catalysed by UDP-N-acetylmuramoyl-L-alanyl-D-glutamate--2,6-diaminopimelate ligase: HYN43_018685.
* UDP-N-acetylmuramoyl-L-alanyl-gamma-D-glutamyl-meso-2,6-diaminopimelate => UDP-N-acetylmuramoyl-L-alanyl-D-glutamyl-6-carboxy-L-lysyl-D-alanyl-D-alanine. ATP + UDP-N-acetylmuramoyl-L-alanyl-gamma-D-glutamyl-meso-2,6-diaminopimelate + D-Alanyl-D-alanine <=> ADP + Orthophosphate + UDP-N-acetylmuramoyl-L-alanyl-D-glutamyl-6-carboxy-L-lysyl-D-alanyl-D-alanine (R04617, EC 6.3.2.10). Catalysed by Alr-MurF fusion protein: HYN43_015830; UDP-N-acetylmuramoyl-tripeptide--D-alanyl-D-alanine ligase: murF (HYN43_025120).
* L-Homoserine <=> L-Aspartate 4-semialdehyde. L-Homoserine + NAD+ <=> L-Aspartate 4-semialdehyde + NADH + H+ (R01773, EC 1.1.1.3). Catalysed by homoserine dehydrogenase: HYN43_009515; bifunctional aspartokinase / homoserine dehydrogenase 1: HYN43_023460.
* L-Homoserine <=> L-Aspartate 4-semialdehyde. L-Homoserine + NADP+ <=> L-Aspartate 4-semialdehyde + NADPH + H+ (R01775, EC 1.1.1.3). Catalysed by homoserine dehydrogenase: HYN43_009515; bifunctional aspartokinase / homoserine dehydrogenase 1: HYN43_023460.
